Lipoprotein biosynthesis (signal peptide cleavage) in Azospirillum griseum

Class: Protein modification. Proteins placed by automatic annotation (unreviewed entries).

Other members. Genes: lspA (EJ903_13160, A0A3S0R8G7)
